# RNA polymerase - Sphaerotilus sulfidivorans
KEGG pathway snn03020
Organism: Sphaerotilus sulfidivorans (Prokaryotes > Bacteria > Betaproteobacteria > Sphaerotilus)
The steps and any description are KEGG's general ones. This genome's genes are matched to them by orthology.
Class: Genetic Information Processing > Transcription

[Genes]
  rpoB (EWH46_00900): DNA-directed RNA polymerase subunit beta [K03043; EC 2.7.7.6]
  rpoC (EWH46_00905): DNA-directed RNA polymerase subunit beta' [K03046; EC 2.7.7.6]
  EWH46_15455: DNA-directed RNA polymerase subunit alpha [K03040; EC 2.7.7.6]
  EWH46_13200: DNA-directed RNA polymerase subunit omega [K03060; EC 2.7.7.6]
